Hydrogen sulfide biosynthesis in Nocardioides thalensis

Class: Sulfur metabolism. Proteins placed by automatic annotation (unreviewed entries).

Sub-pathway: sulfite from sulfate
Step 2 of 3: adenylyl-sulfate kinase (EC 2.7.1.25). Genes: cysC (HNR19_003533, A0A853C510)
  adenosine 5'-phosphosulfate + ATP = 3'-phosphoadenylyl sulfate + ADP + H(+) [RHEA:24152]
